# Protein homeostasis > ubiquitin-proteasome system > 26S proteasome > 19S regulatory particle > non-ATPase components > regulatory component RPN3

Organism: Solanum tuberosum
Source: MapMan bin assignment (PLAZA 5.0)

Genes assigned to this bin (2):
- PGSC0003DMG401006167
- PGSC0003DMG402006167

Identifier: 19.2.5.2.2.3
Parent bin: Protein homeostasis > ubiquitin-proteasome system > 26S proteasome > 19S regulatory particle > non-ATPase components
